One subsystem of KBase model GCF_000230735.2, a genome-scale metabolic model of Natrinema pellirubrum DSM 15624: 11 reactions and 15 genes.
The model file names no subsystems; reactions are grouped by the subsystem or pathway that their identifiers have in BiGG, VMH, KEGG or MetaCyc, so a group may be only a fragment of its pathway.

- 2-Oxoglutarate + L-histidinol-phosphate <-> L-Glutamate + imidazole acetol-phosphate in the cytosol. 5-Amino-2-oxopentanoate:2-oxoglutarate aminotransferase (EC 2.6.1.9), encoded by hisC.
- ATP + PRPP -> PPi + H+ + Phosphoribosyl-ATP in the cytosol. 1-(5-phospho-D-ribosyl)-ATP:diphosphate phospho-alpha-D-ribosyl-transferase (EC 2.4.2.17), encoded by hisG.
- H2O + Phosphoribosyl-ATP -> PPi + 2 H+ + Phosphoribosyl-AMP in the cytosol. Phosphoribosyl-ATP pyrophosphohydrolase (EC 3.6.1.31), encoded by hisI and hisE.
- H2O + Phosphoribosyl-AMP <-> phosphoribosylformiminoaicar-phosphate in the cytosol. 1-(5-phospho-D-ribosyl)-AMP 1,6-hydrolase (EC 3.5.4.19), encoded by hisI and hisE.
- H+ + phosphoribosylformiminoaicar-phosphate <-> phosphoribulosylformimino-AICAR-phosphate in the cytosol. N-(5'-Phospho-D-ribosylformimino)-5-amino-1- (5''-phospho-D-ribosyl)-4-imidazolecarboxamide ketol-isomerase (EC 5.3.1.16), encoded by hisA.
- L-Glutamine + phosphoribulosylformimino-AICAR-phosphate -> L-Glutamate + 2 H+ + D-erythro-imidazol-glycerol-phosphate + AICAR in the cytosol. Imidazole-glycerol-3-phosphate synthase (EC 2.4.2.-, 4.1.3.-, 4.3.2.10), encoded by hisF and hisH.
- D-erythro-imidazol-glycerol-phosphate -> H2O + imidazole acetol-phosphate in the cytosol. D-erythro-1-(Imidazol-4-yl)glycerol 3-phosphate hydro-lyase (EC 4.2.1.19), encoded by hisB.
- H2O + L-histidinol-phosphate -> Phosphate + L-Histidinol in the cytosol. L-Histidinol-phosphate phosphohydrolase (EC 3.1.3.15), encoded by NATPE_RS13740.
- NAD + L-Histidinol <-> NADH + H+ + L-Histidinal in the cytosol. L-Histidinol:NAD+ oxidoreductase (EC 1.1.1.23), encoded by hisD.
- H2O + NAD + L-Histidinal -> NADH + 2 H+ + L-Histidine in the cytosol. L-Histidinal:NAD+ oxidoreductase (EC 1.1.1.23), encoded by hisD.
- H2O + NAD + Imidazole acetaldehyde -> NADH + 2 H+ + 4-Imidazoleacetate in the cytosol. Imidazole acetaldehyde:NAD+ oxidoreductase (EC 1.2.1.3), encoded by NATPE_RS17930 and NATPE_RS11710 and NATPE_RS16990 and NATPE_RS07540 and NATPE_RS17145.

Subsystem: Histidine metabolism